UMP biosynthesis via de novo pathway in Ammonifex thiophilus

Class: Pyrimidine metabolism. Proteins placed by automatic annotation (unreviewed entries).

Sub-pathway: (S)-dihydroorotate from bicarbonate
Step 1 of 3: carbamoyl-phosphate synthase (glutamine-hydrolyzing) (EC 6.3.5.5); glutaminase (EC 3.5.1.2). Genes: carA (DXX99_09165, A0A3D8P3T4)
  hydrogencarbonate + L-glutamine + 2 ATP + H2O = carbamoyl phosphate + L-glutamate + 2 ADP + phosphate + 2 H(+) [RHEA:18633]
  L-glutamine + H2O = L-glutamate + NH4(+) [RHEA:15889]
Step 1 of 3: carbamoyl-phosphate synthase (glutamine-hydrolyzing) (EC 6.3.5.5); carbamoyl-phosphate synthase (ammonia) (EC 6.3.4.16). Genes: carB (DXX99_09170, A0A3D8P1J8)
  hydrogencarbonate + L-glutamine + 2 ATP + H2O = carbamoyl phosphate + L-glutamate + 2 ADP + phosphate + 2 H(+) [RHEA:18633]
  hydrogencarbonate + NH4(+) + 2 ATP = carbamoyl phosphate + 2 ADP + phosphate + 2 H(+) [RHEA:18029]
Step 2 of 3: aspartate carbamoyltransferase (EC 2.1.3.2). Genes: pyrB (DXX99_09155, A0A3D8P1L0)
  carbamoyl phosphate + L-aspartate = N-carbamoyl-L-aspartate + phosphate + H(+) [RHEA:20013]
Step 3 of 3: dihydroorotase (EC 3.5.2.3). Genes: pyrC (DXX99_09160, A0A3D8P3C5)
  (S)-dihydroorotate + H2O = N-carbamoyl-L-aspartate + H(+) [RHEA:24296]

Sub-pathway: orotate from (S)-dihydroorotate (NAD(+) route)
Step 1 of 1: dihydroorotate dehydrogenase (NAD(+)) (EC 1.3.1.14). Genes: pyrD (DXX99_09180, A0A3D8P2T7)
  (S)-dihydroorotate + NAD(+) = orotate + NADH + H(+) [RHEA:13513]
  (S)-dihydroorotate + A = orotate + AH2 [RHEA:18073]

Sub-pathway: UMP from orotate
Step 1 of 2: orotate phosphoribosyltransferase (EC 2.4.2.10). Genes: pyrE (DXX99_09190, A0A3D8P1I1)
  orotidine 5'-phosphate + diphosphate = orotate + 5-phospho-alpha-D-ribose 1-diphosphate [RHEA:10380]
Step 2 of 2: orotidine-5'-phosphate decarboxylase (EC 4.1.1.23). Genes: pyrF (DXX99_09185, A0A3D8P3A0)
  orotidine 5'-phosphate + H(+) = UMP + CO2 [RHEA:11596]

Not placed at a step:
Other members. Genes: pyrK (DXX99_09175, A0A3D8P3T3)
